L-lysine degradation via saccharopine pathway in Pelagicoccus albus

Class: Amino-acid degradation. Proteins placed by automatic annotation (unreviewed entries).

Sub-pathway: glutaryl-CoA from L-lysine
Step 6 of 6: dihydrolipoyllysine-residue succinyltransferase (EC 2.3.1.61). Genes: odhB (H5P27_16705, A0A7X1BB23)
  N(6)-[(R)-dihydrolipoyl]-L-lysyl-[protein] + succinyl-CoA = N(6)-[(R)-S(8)-succinyldihydrolipoyl]-L-lysyl-[protein] + CoA [RHEA:15213]
